Organism: Brachypodium distachyon
Source: MapMan bin assignment (PLAZA 5.0)

Genes assigned to this bin (1):
- LOC100834404 (uridylate kinase)

MapMan bin: Nucleotide metabolism > pyrimidines > phosphotransfers > plastidial UMP kinase (PUMPKIN)
Identifier: 6.2.3.2
Parent bin: Nucleotide metabolism > pyrimidines > phosphotransfers
